Alternate Carbon Metabolism in Nitrococcus mobilis Nb 231
Subsystem of EMBL GEMs Nitrococcus mobilis Nb 231, a genome-scale metabolic model of Nitrococcus mobilis Nb 231. It holds 63 reactions and 51 genes.
The model file names no subsystems; reactions are grouped by the subsystem or pathway that their identifiers have in BiGG, VMH, KEGG or MetaCyc, so a group may be only a fragment of its pathway.

reaction | equation | compartment | EC | gene rule | PMID
Arabinose-5-phosphate isomerase | D-Ribulose 5-phosphate <-> D-Arabinose 5-phosphate | cytosol | 5.3.1.13 | WP_004999588.1 or WP_005000463.1 | -
Acetate-CoA ligase (ADP-forming) | ATP + Coenzyme A + Propionate (n-C3:0) -> ADP + Phosphate + Propanoyl-CoA | cytosol | 6.2.1.13 | WP_005001000.1 | -
2-methylcitrate synthase | H2O + Oxaloacetate + Propanoyl-CoA -> 2-Methylcitrate + Coenzyme A + H+ | cytosol | 2.3.3.5 | WP_005002651.1 | -
2-methylcitrate dehydratase | 2-Methylcitrate -> Cis-2-Methylaconitate + H2O | cytosol | 4.2.1.79 | WP_005002650.1 | -
2-methylisocitrate dehydratase | Cis-2-Methylaconitate + H2O <-> Methylisocitrate | cytosol | 4.2.1.99 | WP_004998512.1 or WP_040662432.1 | -
Methylisocitrate lyase | Methylisocitrate <-> Pyruvate + Succinate | cytosol | 4.1.3.30 | WP_005001090.1 or WP_005002653.1 | -
N-acetylmuramate 6-phosphate hydrolase | N-acetylmuramate 6-phosphate + H2O -> N-Acetyl-D-glucosamine 6-phosphate + D-Lactate | cytosol | 4.2.1.126 | - | -
N-acetylmannosamine 6-phosphate epimerase | N-Acetyl-D-mannosamine 6-phosphate <-> N-Acetyl-D-glucosamine 6-phosphate | cytosol | 5.1.3.9 | - | -
N-Acetylneuraminate lyase | N-Acetylneuraminate -> N-Acetyl-D-mannosamine + Pyruvate | cytosol | 4.1.3.3 | - | -
N-acetyl-D-mannosamine kinase | N-Acetyl-D-mannosamine + ATP -> N-Acetyl-D-mannosamine 6-phosphate + ADP + H+ | cytosol | 2.7.1.60 | WP_005000472.1 | -
Alcohol dehydrogenase (methanol) | Methanol + Nicotinamide adenine dinucleotide <-> Formaldehyde + H+ + Nicotinamide adenine dinucleotide - reduced | cytosol | 1.1.1.244 | WP_005001876.1 | -
Alcohol dehydrogenase (glycerol) | D-Glyceraldehyde + H+ + Nicotinamide adenine dinucleotide - reduced <-> Glycerol + Nicotinamide adenine dinucleotide | cytosol | 1.1.1.72 | WP_005000676.1 or WP_005001876.1 | -
Glycerol kinase | ATP + Glycerol -> ADP + Glycerol 3-phosphate + H+ | cytosol | 2.7.1.30 | WP_040662439.1 | -
Glycerol-3-phosphate dehydrogenase (NADP) | Glycerol 3-phosphate + Nicotinamide adenine dinucleotide phosphate <-> Dihydroxyacetone phosphate + H+ + Nicotinamide adenine dinucleotide phosphate - reduced | cytosol | 1.1.1.94 | WP_005002531.1 | -
Alcohol dehydrogenase (butanol) | Nicotinamide adenine dinucleotide + Butanol <-> Butanal + H+ + Nicotinamide adenine dinucleotide - reduced | cytosol | 1.1.1, 1.1.1.- | WP_005001876.1 | -
Aldehyde dehydrogenase (butanal, NAD) | Butanal + H2O + Nicotinamide adenine dinucleotide -> Butyrate (n-C4:0) + 2 H+ + Nicotinamide adenine dinucleotide - reduced | cytosol | - | WP_005004742.1 | -
Butyraldehyde:ferredoxin oxidoreductase | Butanal + H2O + Ferredoxin (oxidized form 4:2) <-> Butyrate (n-C4:0) + 3 H+ + Ferredoxin (reduced form 4:2) | cytosol | - | - | -
3-methyl-2-oxopentanoate dehydrogenase (ferredoxin) | (S)-3-Methyl-2-oxopentanoate + Coenzyme A + Ferredoxin (oxidized form 4:2) <-> CO2 + H+ + 2-Methylbutanoyl-CoA + Ferredoxin (reduced form 4:2) | cytosol | - | - | -
Aldehyde dehydrogenase (acetaldehyde, NAD) | Acetaldehyde + H2O + Nicotinamide adenine dinucleotide -> Acetate + 2 H+ + Nicotinamide adenine dinucleotide - reduced | cytosol | 1.2.1.5 | WP_005001873.1 or WP_005004742.1 | -
Allantoate amidohydrolase | Allantoate + 2 H+ + 2 H2O -> CO2 + 2 Ammonium + (-)-Ureidoglycolate | cytosol | 3.5.3.9 | - | -
L-fucose isomerase | D Arabinose <-> D-Ribulose | cytosol | 5.3.1.3 | WP_005003084.1 | -
3,5-cyclic-nucleotide phosphodiesterase | H2O + Cyclic diguanosine monophosphate -> H+ + 5-Phosphoguanylyl(3->5)guanosine | cytosol | - | WP_005000153.1 or WP_005000694.1 or WP_005002511.1 or WP_005003424.1 or WP_084766188.1 or WP_084766293.1 or WP_084766331.1 | -
Cytidine hydrolase | Cytidine + H2O -> Cytosine + D-Ribose | cytosol | 3.2.2.8 | - | -
Ribokinase | ATP + D-Ribose -> ADP + H+ + Alpha-D-Ribose 5-phosphate | cytosol | 2.7.1.15 | WP_084766189.1 | -
Phosphopentomutase | Alpha-D-Ribose 1-phosphate <-> Alpha-D-Ribose 5-phosphate | cytosol | 5.4.2, 5.4.2.2, 5.4.2.7 | WP_004999608.1 or WP_005000244.1 | -
Hexokinase (D-mannose:ATP) | ATP + D-Mannose -> ADP + H+ + D-Mannose 6-phosphate | cytosol | 2.7.1.7 | - | -
Mannose-6-phosphate isomerase | D-Mannose 6-phosphate <-> D-Fructose 6-phosphate | cytosol | 5.3.1.8 | WP_040662573.1 | -
Phosphomannomutase | D-Mannose 1-phosphate <-> D-Mannose 6-phosphate | cytosol | 5.4.2.8 | WP_005000244.1 or WP_005002583.1 | -
Hydroxypyruvate isomerase | Hydroxypyruvate <-> 2-Hydroxy-3-oxopropanoate | cytosol | 5.3.1.22 | - | -
Tartronate semialdehyde reductase | 2-Hydroxy-3-oxopropanoate + H+ + Nicotinamide adenine dinucleotide - reduced <-> (R)-Glycerate + Nicotinamide adenine dinucleotide | cytosol | 1.1.1.60 | WP_005001660.1 | -
Hydroxypyruvate reductase (NADH) | H+ + Hydroxypyruvate + Nicotinamide adenine dinucleotide - reduced -> (R)-Glycerate + Nicotinamide adenine dinucleotide | cytosol | 1.1.1.81 | WP_004999546.1 or WP_005000088.1 | -
Lactaldehyde dehydrogenase | H2O + L-Lactaldehyde + Nicotinamide adenine dinucleotide -> 2 H+ + L-Lactate + Nicotinamide adenine dinucleotide - reduced | cytosol | 1.2.1.22 | WP_005000676.1 or WP_005001873.1 or WP_005004742.1 | -
Lacaldehyde reductase (S-propane-1,2-diol forming) | H+ + L-Lactaldehyde + Nicotinamide adenine dinucleotide - reduced <-> (S)-Propane-1,2-diol + Nicotinamide adenine dinucleotide | cytosol | 1.1.1.77 | - | -
Malate decarboxylating oxidoreductase (decarboxylating) | D-Malate + Nicotinamide adenine dinucleotide -> CO2 + Nicotinamide adenine dinucleotide - reduced + Pyruvate | cytosol | 1.1.1.83 | WP_005005143.1 | -
Phenylacetate-CoA ligase | ATP + Coenzyme A + Phenylacetic acid -> AMP + Phenylacetyl-CoA + Diphosphate | cytosol | 6.2.1.30 | WP_005001453.1 | -
Ring 1,2-phenylacetyl-CoA epoxidase (NADPH) | H+ + Nicotinamide adenine dinucleotide phosphate - reduced + O2 + Phenylacetyl-CoA -> H2O + Nicotinamide adenine dinucleotide phosphate + Ring 1,2-epoxyphenylacetyl-CoA | cytosol | - | - | -
Ring 1,2-epoxyphenylacetyl-CoA isomerase (oxepin-CoA forming) | Ring 1,2-epoxyphenylacetyl-CoA <-> 2-oxepin-2(3H)-ylideneacetyl-CoA | cytosol | - | WP_005002397.1 | -
Oxepin-CoA hydrolase/ 3-oxo-5,6-dehydrosuberyl-CoA semialdehyde dehydrogenase (NADP+) | 2-oxepin-2(3H)-ylideneacetyl-CoA + 2 H2O + Nicotinamide adenine dinucleotide phosphate -> 3-oxo-5,6-dehydrosuberyl-CoA + 2 H+ + Nicotinamide adenine dinucleotide phosphate - reduced | cytosol | - | - | -
3-oxo-5,6-dehydrosuberyl-CoA thiolase | 3-oxo-5,6-dehydrosuberyl-CoA + Coenzyme A -> 2,3-dehydroadipyl-CoA + Acetyl-CoA | cytosol | 2.3.1.223 | WP_005002397.1 and WP_005002403.1 | -
2,3-dehydroadipyl-CoA hydratase | 2,3-dehydroadipyl-CoA + H2O <-> (3S)-3-Hydroxyadipyl-CoA | cytosol | 4.2.1.17 | WP_005003813.1 | -
3-hydroxyadipyl-CoA dehydrogenase (NAD+) | (3S)-3-Hydroxyadipyl-CoA + Nicotinamide adenine dinucleotide <-> H+ + Nicotinamide adenine dinucleotide - reduced + 3-Oxoadipyl-CoA | cytosol | 1.1.1.35 | - | -
Phosphoglycolate phosphatase | 2-Phosphoglycolate + H2O -> Glycolate + Phosphate | cytosol | 3.1.3.18 | WP_005003458.1 | -
Glycolate oxidase | Glycolate + Ubiquinone-8 -> Glyoxylate + Ubiquinol-8 | cytosol | - | WP_004999649.1 and WP_004999650.1 and WP_040662983.1 | -
Glycolate oxidase | Glycolate + Menaquinone 8 -> Glyoxylate + Menaquinol 8 | cytosol | - | WP_004999649.1 and WP_004999650.1 and WP_040662983.1 | -
Glycolate oxidase | 2-Demethylmenaquinone 8 + Glycolate -> 2-Demethylmenaquinol 8 + Glyoxylate | cytosol | - | WP_004999649.1 and WP_004999650.1 and WP_040662983.1 | -
Phosphoglucomutase | D-Glucose 1-phosphate <-> D-Glucose 6-phosphate | cytosol | 5.4.2.5 | WP_005000244.1 | -
Alpha,alpha-trehalose-phosphate synthase (UDP-forming) | D-Glucose 6-phosphate + UDPglucose -> H+ + Alpha,alpha'-Trehalose 6-phosphate + UDP | cytosol | 2.4.1.15 | WP_005002848.1 or WP_084766237.1 | -
Trehalose-6-phosphate hydrolase | H2O + Alpha,alpha'-Trehalose 6-phosphate -> D-Glucose 6-phosphate + D-Glucose | cytosol | 3.2.1.93 | WP_005004716.1 | -
Trehalose-phosphatase | H2O + Alpha,alpha'-Trehalose 6-phosphate -> Phosphate + Trehalose | cytosol | 3.1.3.12 | WP_005000262.1 or WP_005002848.1 | -
Maltose trehalose isomerase | Trehalose <-> Maltose | cytosol | 5.4.99.16 | WP_040662564.1 | -
Amylomaltase (maltotriose) | Maltose + Maltotriose -> D-Glucose + Maltotetraose | cytosol | 2.4.1.25 | WP_005004710.1 | -
Amylomaltase (maltotetraose) | Maltose + Maltotetraose -> D-Glucose + Maltopentaose | cytosol | 2.4.1.25 | WP_005004710.1 | -
Amylomaltase (maltopentaose) | Maltose + Maltopentaose -> D-Glucose + Maltohexaose | cytosol | 2.4.1.25 | WP_005004710.1 | -
Amylomaltase (maltohexaose) | Maltose + Maltohexaose -> D-Glucose + Maltoheptaose | cytosol | 2.4.1.25 | WP_005004710.1 | -
Maltooligosyltrehalose synthase (maltoheptaose) | Maltoheptaose -> Maltopentaosyltrehalose | cytosol | - | WP_005004710.1 | -
Maltooligosyltrehalose trehalohydrolase (maltopentaosyltrehalose) | H2O + Maltopentaosyltrehalose -> Maltopentaose + Trehalose | cytosol | - | WP_005004711.1 | -
Maltooligosyltrehalose synthase (maltopentaose) | Maltopentaose -> Maltotriosyltrehalose | cytosol | - | WP_005004710.1 | -
Maltooligosyltrehalose trehalohydrolase (maltotriosyltrehalose) | H2O + Maltotriosyltrehalose -> Maltotriose + Trehalose | cytosol | - | WP_005004711.1 | -
Maltooligosyltrehalose synthase (maltohexaose) | Maltohexaose -> Maltotetraosyltrehalose | cytosol | - | WP_005004710.1 | -
Maltooligosyltrehalose trehalohydrolase (maltotetraosyltrehalose) | H2O + Maltotetraosyltrehalose -> Maltotetraose + Trehalose | cytosol | - | WP_005004711.1 | -
Maltooligosyltrehalose synthase (maltotetraose) | Maltotetraose -> Maltosyltrehalose | cytosol | - | WP_005004710.1 | -
Maltooligosyltrehalose trehalohydrolase (maltosyltrehalose) | H2O + Maltosyltrehalose -> Maltose + Trehalose | cytosol | - | WP_005004711.1 | -
UDPglucose 4-epimerase | UDPglucose <-> UDPgalactose | cytosol | 5.1.3.2 | WP_004999226.1 or WP_004999230.1 or WP_040662571.1 | -